Pyridoxal phosphate biosynthesis in Koleobacter methoxysyntrophicus NRmbB1

Genome GCF_017301615.1 (Clostridia); 4 of 8 orthologous groups present.

- PdxB, 4-phosphoerythronate dehydrogenase (COG1052; EC 1.1.1.290): H0A61_RS00820 (WP_206708096.1, 325 aa)
- dxs, Deoxyxylulose-5-phosphate synthase (COG1154; EC 2.2.1.7): H0A61_RS12235 (WP_206707377.1, 637 aa)
- SNZ1, Pyridoxal 5'-phosphate synthase subunit PdxS (COG0214; EC 4.3.3.6): H0A61_RS00855 (WP_206708101.1, 292 aa)
- SNZ2, Pyridoxal 5'-phosphate synthase subunit PdxT (glutamine amidotransferase) (COG0311; EC 4.3.3.6): H0A61_RS00850 (WP_206708100.1, 209 aa)
Not found in this genome: pdxA (COG1995), pdxJ (COG0854), pdxK (COG2240), pdxH (COG0259)
